Organism: Halomonas campaniensis. Proteins placed by automatic annotation (unreviewed entries).

Sub-pathway: N-formimidoyl-L-glutamate from L-histidine
Step 1 of 3: histidine ammonia-lyase (EC 4.3.1.3). Genes: hutH (JI62_01285, A0A246S679)
  L-histidine = trans-urocanate + NH4(+) [RHEA:21232]
Step 2 of 3: urocanate hydratase (EC 4.2.1.49). Genes: hutU (JI62_01280, A0A246S492)
  4-imidazolone-5-propanoate = trans-urocanate + H2O [RHEA:13101]
Step 3 of 3: imidazolonepropionase (EC 3.5.2.7). Genes: hutI (JI62_01270, A0A246S484)
  4-imidazolone-5-propanoate + H2O = N-formimidoyl-L-glutamate [RHEA:23660]

Sub-pathway: L-glutamate from N-formimidoyl-L-glutamate (hydrolase route)
Step 1 of 1: formimidoylglutamase (EC 3.5.3.8). Genes: hutG (JI62_01275, A0A246S497)
  N-formimidoyl-L-glutamate + H2O = formamide + L-glutamate [RHEA:22492]

Pathway: L-histidine degradation into L-glutamate (amino-acid degradation) in Halomonas campaniensis.
